Target: Kcng3
Organism: Mus musculus (translated from human by orthology)
Identifier: P59053
Protein name: Voltage-gated potassium channel regulatory subunit KCNG3

Regulation collected from pathway and interaction resources:
- Hif1a (Hypoxia-inducible factor 1-alpha) regulates transcription of Kcng3 [HTRIdb; PMID 19828020]
- Binding partners, no direction known: Kcnb1 [BioGRID, HINT, HPRD, Lit-BM-17; PMID 11852086, 12060745, 19074135]